Nucleotide Salvage Pathway in Mycoplasma yeatsii GM274B
Subsystem of EMBL GEMs Mycoplasma yeatsii GM274B, a genome-scale metabolic model of Mycoplasma yeatsii GM274B. It holds 60 reactions and 21 genes.
The model file names no subsystems; reactions are grouped by the subsystem or pathway that their identifiers have in BiGG, VMH, KEGG or MetaCyc, so a group may be only a fragment of its pathway.

reaction | equation | compartment | EC | gene rule | PMID
Adenylate kinase | AMP + ATP ⇌ 2 ADP | cytosol | 2.7.4.3 | WP_042733523.1 | -
Adentylate kinase (GTP) | AMP + GTP ⇌ ADP + GDP | cytosol | 2.7.4.4 | WP_042733523.1 | -
Adenosine kinase | Adenosine + ATP → ADP + AMP + H+ | cytosol | 2.7.1.74 | WP_042733228.1 or WP_042733523.1 | -
AMP nucleosidase | AMP + H2O → Adenine + Alpha-D-Ribose 5-phosphate | cytosol | 3.2.2.4 | - | -
Adenine phosphoribosyltransferase | Adenine + 5-Phospho-alpha-D-ribose 1-diphosphate → AMP + Diphosphate | cytosol | 2.4.2.8 | WP_042733265.1 | -
Purine-nucleoside phosphorylase (Adenosine) | Adenosine + Phosphate ⇌ Adenine + Alpha-D-Ribose 1-phosphate | cytosol | 2.4.2.1 | WP_042733545.1 | -
Purine-nucleoside phosphorylase (Deoxyadenosine) | Deoxyadenosine + Phosphate ⇌ 2-Deoxy-D-ribose 1-phosphate + Adenine | cytosol | 2.4.2.1 | WP_042733545.1 | -
Deoxyuridine phosphorylase | Deoxyuridine + Phosphate ⇌ 2-Deoxy-D-ribose 1-phosphate + Uracil | cytosol | 2.4.2.4 | WP_042733542.1 or WP_042733545.1 | -
Purine-nucleoside phosphorylase (Deoxyguanosine) | Deoxyguanosine + Phosphate ⇌ 2-Deoxy-D-ribose 1-phosphate + Guanine | cytosol | 2.4.2.4 | WP_042733545.1 | -
Purine-nucleoside phosphorylase (Deoxyinosine) | Deoxyinosine + Phosphate ⇌ 2-Deoxy-D-ribose 1-phosphate + Hypoxanthine | cytosol | 2.4.2.4 | WP_042733545.1 | -
Thymidine phosphorylase | Phosphate + Thymidine ⇌ 2-Deoxy-D-ribose 1-phosphate + Thymine | cytosol | 2.4.2.4 | WP_042733542.1 | -
Hypoxanthine phosphoribosyltransferase (Hypoxanthine) | Hypoxanthine + 5-Phospho-alpha-D-ribose 1-diphosphate → IMP + Diphosphate | cytosol | 2.4.2.8 | WP_042733388.1 | -
Purine-nucleoside phosphorylase (Inosine) | Inosine + Phosphate ⇌ Hypoxanthine + Alpha-D-Ribose 1-phosphate | cytosol | 2.4.2.15 | WP_042733545.1 | -
Purine-nucleoside phosphorylase (Guanosine) | Guanosine + Phosphate ⇌ Guanine + Alpha-D-Ribose 1-phosphate | cytosol | 2.4.2.15 | WP_042733545.1 | -
Guanine phosphoribosyltransferase | Guanine + 5-Phospho-alpha-D-ribose 1-diphosphate → GMP + Diphosphate | cytosol | 2.4.2.8 | WP_042733265.1 or WP_042733388.1 | -
Guanylate kinase (GMP:ATP) | ATP + GMP ⇌ ADP + GDP | cytosol | 2.7.4.8 | WP_042733479.1 | -
Purine-nucleoside phosphorylase (Xanthosine) | Phosphate + Xanthosine ⇌ Alpha-D-Ribose 1-phosphate + Xanthine | cytosol | 2.4.2.1 | WP_042733545.1 | -
Pyrimidine-nucleoside phosphorylase (uracil) | Phosphate + Uridine ⇌ Alpha-D-Ribose 1-phosphate + Uracil | cytosol | 2.4.2.3 | WP_042733542.1 | -
Uracil phosphoribosyltransferase | 5-Phospho-alpha-D-ribose 1-diphosphate + Uracil → Diphosphate + UMP | cytosol | 2.4.2.9 | WP_004428096.1 | -
5'-nucleotidase (UMP) | H2O + UMP → Phosphate + Uridine | cytosol | 3.1.3.5 | - | -
Uridine kinase  ATPUridine | ATP + Uridine → ADP + H+ + UMP | cytosol | 2.7.1.48 | WP_004427120.1 | -
UMP kinase | ATP + UMP ⇌ ADP + UDP | cytosol | 2.7.4.4 | WP_042733192.1 or WP_042733307.1 | -
Uridine kinase (GTP:Uridine) | GTP + Uridine → GDP + H+ + UMP | cytosol | 2.7.1.48 | WP_004427120.1 | -
ATP amine hydrolysis (spontaneous) | ATP + H+ + H2O → ITP + Ammonium | cytosol | 3.5.4.18 | none (spontaneous) | -
Adentylate kinase (ITP) | AMP + ITP ⇌ ADP + IDP | cytosol | - | WP_042733523.1 | -
Nucleoside-triphosphatase (ITP) | H2O + ITP → H+ + IDP + Phosphate | cytosol | 3.6.1.5 | WP_042733436.1 | -
Nucleoside triphosphate pyrophosphorylase (itp) | H2O + ITP → H+ + IMP + Diphosphate | cytosol | 3.6.1.8 | WP_042733236.1 | -
CMP nucleosidase | CMP + H2O → Cytosine + Alpha-D-Ribose 5-phosphate | cytosol | 3.2.2.10 | - | -
Cytosine deaminase | Cytosine + H+ + H2O → Ammonium + Uracil | cytosol | 3.5.4.1 | WP_042733588.1 | -
Cytidine deaminase | Cytidine + H+ + H2O → Ammonium + Uridine | cytosol | 3.5.4.5 | WP_004429057.1 | -
Cytidine kinase (GTP) | Cytidine + GTP → CMP + GDP + H+ | cytosol | 2.7.1.48 | WP_004427120.1 | -
Cytidylate kinase (CMP) | ATP + CMP ⇌ ADP + CDP | cytosol | 2.7.4.25 | WP_042733307.1 | -
Nucleoside-diphosphate kinase (ATP:CDP) | ATP + CDP ⇌ ADP + CTP | cytosol | 2.7.4.6 | - | -
Nucleoside-triphosphatase (CTP) | CTP + H2O → CDP + H+ + Phosphate | cytosol | 3.6.1.5 | WP_042733436.1 | -
Ribonucleoside-diphosphate reductase (CDP) | CDP + Reduced thioredoxin → DCDP + H2O + Oxidized thioredoxin | cytosol | 1.17.4.1 | WP_042733146.1 and WP_042733147.1 | -
Cytidylate kinase (dCMP) | ATP + DCMP ⇌ ADP + DCDP | cytosol | 2.7.4.25 | WP_042733307.1 | -
Nucleoside-diphosphate kinase (ATP:dCDP) | ATP + DCDP ⇌ ADP + DCTP | cytosol | 2.7.4.6 | - | -
Deoxyadenylate kinase | ATP + DAMP ⇌ ADP + DADP | cytosol | 2.7.4.3 | WP_042733523.1 | -
Deoxycytidine deaminase | Deoxycytidine + H+ + H2O → Deoxyuridine + Ammonium | cytosol | 3.5.4.5 | WP_004429057.1 | -
Deoxyuridine kinase (ATP:Deoxyuridine) | ATP + Deoxyuridine → ADP + DUMP + H+ | cytosol | 2.7.1.21 | WP_042733559.1 | -
Thymidylate synthase | DUMP + 5,10-Methylenetetrahydrofolate → 7,8-Dihydrofolate + DTMP | cytosol | 2.1.1.45 | WP_042733285.1 | -
DTMP kinase | ATP + DTMP ⇌ ADP + DTDP | cytosol | 2.7.4.9 | WP_042733585.1 | -
Nucleoside-diphosphate kinase (ATP:dTDP) | ATP + DTDP ⇌ ADP + DTTP | cytosol | 2.7.4.6 | - | -
Uridylate kinase (dUMP) | ATP + DUMP ⇌ ADP + DUDP | cytosol | 2.7.4.9 | WP_042733192.1 or WP_042733307.1 or WP_042733585.1 | -
Deoxyguanylate kinase (dGMP:ATP) | ATP + DGMP ⇌ ADP + DGDP | cytosol | 2.7.4.8 | WP_042733479.1 | -
Nucleoside-diphosphate kinase (ATP:dGDP) | ATP + DGDP ⇌ ADP + DGTP | cytosol | 2.7.4.6 | - | -
GTP amine hydrolysis (spontaneous) | GTP + H+ + H2O → Ammonium + XTP | cytosol | - | none (spontaneous) | -
Nucleoside triphosphate pyrophosphorylase (xtp) | H2O + XTP → H+ + Diphosphate + Xanthosine 5'-phosphate | cytosol | 3.6.1.66 | WP_042733236.1 | -
5'-nucleotidase (XMP) | H2O + Xanthosine 5'-phosphate → Phosphate + Xanthosine | cytosol | 3.1.3.5 | - | -
Inosine hydrolase | H2O + Inosine → Hypoxanthine + D-Ribose | cytosol | 3.2.2.8 | - | -
Nicotinate-nucleotide adenylyltransferase | ATP + H+ + Nicotinate D-ribonucleotide ⇌ Deamino-NAD+ + Diphosphate | cytosol | 2.7.7.18 | WP_042733280.1 | -
5'-nucleotidase (dGMP) | DGMP + H2O → Deoxyguanosine + Phosphate | cytosol | 3.1.3.89 | - | -
Nucleoside-triphosphatase (GTP) | GTP + H2O → GDP + H+ + Phosphate | cytosol | 3.6.5.6 | WP_042733436.1 | -
Ribonucleoside-diphosphate reductase (GDP) | GDP + Reduced thioredoxin → DGDP + H2O + Oxidized thioredoxin | cytosol | 1.17.4.1 | WP_042733146.1 and WP_042733147.1 | -
Ribonucleoside-diphosphate reductase (UDP) | Reduced thioredoxin + UDP → DUDP + H2O + Oxidized thioredoxin | cytosol | 1.17.4.1 | - | -
Ribonucleoside-triphosphate reductase (ATP) (flavodoxin) | ATP + 2 Flavodoxin reduced + 2 H+ → DATP + 2 Flavodoxin semi oxidized + H2O | cytosol | - | - | -
DATP amine hydrolysis (spontaneous) | DATP + H+ + H2O → DITP + Ammonium | cytosol | - | none (spontaneous) | -
Nucleoside triphosphate pyrophosphorylase (ditp) | DITP + H2O → DIMP + H+ + Diphosphate | cytosol | 3.6.1.66 | WP_042733236.1 | -
5'-nucleotidase (dIMP) | DIMP + H2O → Deoxyinosine + Phosphate | cytosol | - | - | -
Thymidine kinase (ATP:thymidine) | ATP + Thymidine → ADP + DTMP + H+ | cytosol | 2.7.1.21 | WP_042733559.1 | -

Genes: WP_042733523.1, WP_042733228.1, WP_042733265.1, WP_042733588.1, WP_004429057.1, WP_004427120.1, WP_042733307.1, WP_042733479.1, WP_042733585.1, WP_042733559.1, WP_042733542.1, WP_042733545.1, WP_042733388.1, WP_042733280.1, WP_042733436.1, WP_042733236.1, WP_042733146.1, WP_042733147.1, WP_042733285.1, WP_042733192.1, WP_004428096.1